Organism: Mus musculus
Category: Metabolite Pathway / Metabolic
Propagated by homology from PW000006

## Description
Linoleic acid (LNA) is a polyunsaturated fatty acid (PUFA) precursor to the longer n−6 fatty acids commonly known as omega-6 fatty acids. Omega-6 fatty acids are characterized by a carbon-carbon double bond at the sixth carbon from the methyl group. Similarly, the PUFA alpha-linoleic acid (ALA) is the precursor to n-3 fatty acids known as omega-3 fatty acids which is characterized by a carbon-carbon double bond at the third carbon from the methyl group. Both LNA and ALA are essential dietary requirements for all mammals since they cannot be synthesized natively in the body. Both undergo a series of similar conversions to reach their final fatty acid form. LNA enters the cell and is catalyzed to gamma-linolenic acid (GLA) by acyl-CoA 6-desaturase (delta-6-desaturase/fatty acid desaturase 2). GLA is then converted to dihomo-gammalinolenic acid (DGLA) by elongation of very long chain fatty acids protein 5 (ELOVL5). DGLA is then converted to arachidonic acid (AA) by acyl-CoA (8-3)-desaturase (delta-5-desaturase/fatty acid desaturase 1). Arachidonic acid is then converted to a series of short lived metabolites called eicosanoids before finally reaching it's final fatty acid form.

## Proteins
Fatty acid desaturase 1 (Fads1, Q920L1); Elongation of very long chain fatty acids protein 4 (Elovl4, Q9EQC4); Fatty acid desaturase 2 (Fads2, Q9Z0R9); Cytosolic phospholipase A2 beta (Pla2g4b, P0C871); Elongation of very long chain fatty acids protein 5 (Elovl5, Q8BHI7)

## Metabolites
8,11,14-Eicosatrienoic acid; Adrenic acid; Arachidonic acid; Cis-8,11,14,17-Eicosatetraenoic acid; Docosahexaenoic acid; Docosapentaenoic acid (22n-3); Docosapentaenoic acid (22n-6); Eicosapentaenoic acid; Linoleic acid; PC(18:3(9Z,12Z,15Z)/18:2(9Z,12Z)); Stearidonic acid; Tetracosahexaenoic acid; Tetracosapentaenoic acid (24:5n-3); Tetracosapentaenoic acid (24:5n-6); Tetracosatetraenoic acid (24:4n-6); α-Linolenic acid; γ-Linolenic acid

## Reactions
1. PC(18:3(9Z,12Z,15Z)/18:2(9Z,12Z)) => Linoleic acid + α-Linolenic acid; catalysed by Cytosolic phospholipase A2 beta (Pla2g4b); EC 3.1.1.4; in Cytoplasm
2. Transport: α-Linolenic acid [Extracellular Space] => α-Linolenic acid [Cytoplasm]
3. α-Linolenic acid => Stearidonic acid; catalysed by Fatty acid desaturase 2 (Fads2); EC 1.14.19.-; in Endoplasmic Reticulum
4. Stearidonic acid => Cis-8,11,14,17-Eicosatetraenoic acid; catalysed by Elongation of very long chain fatty acids protein 5 (Elovl5); EC 2.3.1.199; in Endoplasmic Reticulum
5. Cis-8,11,14,17-Eicosatetraenoic acid => Eicosapentaenoic acid; catalysed by Fatty acid desaturase 1 (Fads1); EC 1.14.19.-; in Endoplasmic Reticulum
6. Eicosapentaenoic acid => Docosapentaenoic acid (22n-3); catalysed by Elongation of very long chain fatty acids protein 5 (Elovl5); EC 2.3.1.199; in Endoplasmic Reticulum
7. Docosapentaenoic acid (22n-3) => Tetracosapentaenoic acid (24:5n-3); catalysed by Elongation of very long chain fatty acids protein 4 (Elovl4); EC 2.3.1.199; in Endoplasmic Reticulum
8. Tetracosapentaenoic acid (24:5n-3) => Tetracosahexaenoic acid; catalysed by Fatty acid desaturase 2 (Fads2); EC 1.14.19.-; in Endoplasmic Reticulum
9. Transport: Linoleic acid [Extracellular Space] => Linoleic acid [Cytoplasm]
10. Linoleic acid => γ-Linolenic acid; catalysed by Fatty acid desaturase 2 (Fads2); EC 1.14.19.-; in Endoplasmic Reticulum
11. γ-Linolenic acid => 8,11,14-Eicosatrienoic acid; catalysed by Elongation of very long chain fatty acids protein 5 (Elovl5); EC 2.3.1.199; in Endoplasmic Reticulum
12. 8,11,14-Eicosatrienoic acid => Arachidonic acid; catalysed by Fatty acid desaturase 1 (Fads1); EC 1.14.19.-; in Endoplasmic Reticulum
13. Arachidonic acid => Adrenic acid; catalysed by Elongation of very long chain fatty acids protein 5 (Elovl5); EC 2.3.1.199; in Endoplasmic Reticulum
14. Adrenic acid => Tetracosatetraenoic acid (24:4n-6); catalysed by Elongation of very long chain fatty acids protein 4 (Elovl4); EC 2.3.1.199; in Endoplasmic Reticulum
15. Tetracosatetraenoic acid (24:4n-6) => Tetracosapentaenoic acid (24:5n-6); catalysed by Fatty acid desaturase 2 (Fads2); EC 1.14.19.-; in Endoplasmic Reticulum

## Linked pathways
Fatty Acid Metabolism (SMP0000051) via Tetracosapentaenoic acid (24:5n-6), Docosapentaenoic acid (22n-6), Docosahexaenoic acid, Tetracosahexaenoic acid

## References
PMID 9867867, PMID 16141072, PMID 15489334, PMID 17242355, PMID 22534642, PMID 11792729, PMID 11138005

Pathway: Alpha Linolenic Acid and Linoleic Acid Metabolism (SMP0063593, PW064568)